Organism: Salicibibacter kimchii NKC1-1, genome GCF_003336365.1 (Bacilli); 7 of 9 orthologous groups of one pathway present.

- FolE, GTP cyclohydrolase I (COG0302; EC 3.5.4.16): DT065_RS01825 (WP_114370349.1, 184 aa)
- NIF3, GTP cyclohydrolase II (COG0327; EC 3.5.4.16): DT065_RS00830 (WP_114370033.1, 373 aa)
- FolB, Dihydroneopterin aldolase (COG1539; EC 4.1.2.25): DT065_RS11685 (WP_114373564.1, 119 aa)
- FolK, 7,8-dihydro-6-hydroxymethylpterin-pyrophosphokinase (COG0801; EC 2.7.6.3): DT065_RS11690 (WP_114373566.1, 177 aa)
- FolP, Dihydropteroate synthase (COG0294; EC 2.5.1.15): DT065_RS11680 (WP_114373563.1, 282 aa)
- FolC, Folylpolyglutamate synthase/Dihydrofolate synthase (COG0285; EC 6.3.2.12;EC 6.3.2.17): DT065_RS06965 (WP_114371991.1, 430 aa)
- FolA, Dihydrofolate reductase (COG0262; EC 1.5.1.3): DT065_RS09070 (WP_114372688.1, 161 aa)
Not found in this genome: FolE2 (COG1469), PhoA (COG1785)

Pathway or system: Folate biosynthesis.
